Malonyl-CoA biosynthesis in Flavobacterium araucananum

Class: Lipid metabolism. Proteins placed by automatic annotation (unreviewed entries).

Sub-pathway: malonyl-CoA from acetyl-CoA
Step 1 of 1: biotin carboxylase (EC 6.3.4.14). Genes: B0A64_07770 (A0A227PCW2)
  N(6)-biotinyl-L-lysyl-[protein] + hydrogencarbonate + ATP = N(6)-carboxybiotinyl-L-lysyl-[protein] + ADP + phosphate + H(+) [RHEA:13501]
Step 1 of 1: acetyl-CoA carboxytransferase (EC 2.1.3.15). Genes: accA (B0A64_15125, A0A227P5P3), accD (B0A64_01860, A0A227PKF4)
  N(6)-carboxybiotinyl-L-lysyl-[protein] + acetyl-CoA = N(6)-biotinyl-L-lysyl-[protein] + malonyl-CoA [RHEA:54728]
